Protein modification > phosphorylation > AGC protein kinase superfamily > protein kinase (AGC-VI/PKA)
Triticum aestivum, MapMan bin assignment (PLAZA 5.0)

Identifier: 18.4.6.3
Parent bin: Protein modification > phosphorylation > AGC protein kinase superfamily

Genes assigned to this bin (6):
LOC123051545, LOC123043675, LOC123085786, LOC123092219, LOC123097553, LOC123187468
